Pathway: mitochondria fusion pathway
Species: Sus scrofa
Database: Rat Genome Database Pathway Ontology annotations
Description: The events leading to fusion of mitochondria.
Identifier: PW:0001999
Parent terms: part of mitochondria dynamics pathway
Evidence codes: ISO sequence orthology

Genes annotated directly (6):
- MFN1 (mitofusin 1): ISO PMID:21683788
- MFN2 (mitofusin 2): ISO PMID:21683788
- OPA1 (OPA1 mitochondrial dynamin like GTPase): ISO PMID:21613270; ISO PMID:21683788
- PHB2 (prohibitin 2): ISO PMID:21683788
- PLD6 (phospholipase D family member 6): ISO PMID:21683788
- STOML2 (stomatin like 2): ISO PMID:21683788
